Organism: Physcomitrium patens
Source: MapMan bin assignment (MapMan store resource 542)

Genes assigned to this bin (2):
- pp3c3_32540v3.1
- pp3c8_3240v3.1

MapMan bin: Protein biosynthesis > ribosome biogenesis > large ribosomal subunit (LSU) > LSU processome > pre-60S ribosomal subunit nuclear assembly > assembly factor (NOP15)
Identifier: 17.1.2.2.1.7
Parent bin: Protein biosynthesis > ribosome biogenesis > large ribosomal subunit (LSU) > LSU processome > pre-60S ribosomal subunit nuclear assembly
